Organism: Sulfolobus acidocaldarius DSM 639. Proteins placed by automatic annotation (unreviewed entries).

Sub-pathway: GMP from XMP (L-Gln route)
Step 1 of 1: GMP synthase (glutamine-hydrolyzing) (EC 6.3.5.2). Genes: Saci_0414 (Q4JBK0)
  XMP + L-glutamine + ATP + H2O = GMP + L-glutamate + AMP + diphosphate + 2 H(+) [RHEA:11680]

Pathway: GMP biosynthesis (purine metabolism) in Sulfolobus acidocaldarius DSM 639.
